# 19 > 2 > 2 > 8 > 2 > 6

Organism: Solanum tuberosum
Source: MapMan bin assignment (Mercator4 v7, UniTato)

Genes assigned to this bin (20):
- Soltu.DM.12G028260
- LOC102594316 (RING finger protein 5-like)
- Sotub01g046670
- Soltu.DM.07G024380
- Soltu.DM.01G028270
- Soltu.DM.10G015680
- Soltu.DM.12G028090
- Soltu.DM.07G019810
- Soltu.DM.02G017730
- Soltu.DM.10G029050
- Soltu.DM.12G028210
- Soltu.DM.02G029950
- Soltu.DM.02G008910
- Soltu.DM.12G029640
- Soltu.DM.12G028180
- Soltu.DM.10G004220
- LOC102600779 (E3 ubiquitin-protein ligase RNF185-like)
- Soltu.DM.06G009790
- Soltu.DM.10G004230
- Soltu.DM.10G002310

Identifier: 19.2.2.8.2.6
Parent bin: Protein homeostasis > ubiquitin-proteasome system > ubiquitin-fold protein conjugation > RING E3 ubiquitin ligase activities > RING-HC-class
